A KEGG organism pathway
Organism: Myotis davidii (David's myotis) (Eukaryotes > Animals > Mammals > Chiroptera)
Derived from the reference map by orthology, which does not show that the pathway is active here.

Interactions and regulation (reference wiring, genes placed by orthology)
- IRAK4 binds MYD88 and IRAK1.
- IRAK1 phosphorylates NFKBIA.
- NFKBIA binds REL.
- BTRC/FBXW11 activates NFKBIA by ubiquitination.
- DUOX1/DUOX2 activates Hydrogen peroxide.
- MAP3K4 activates MAP2K3 by phosphorylation.
- MAP2K3 activates MAPK14 group (MAPK14, MAPK13, MAPK12, MAPK11) by phosphorylation.
- MAPK14 group activates ATF2 by phosphorylation.
- UBE2D2 group (UBE2D2, UBE2D3, UBE2D4, UBE2D1, 102775089 [UBE2D]) binds BIRC2/BIRC3.
- BIRC2/BIRC3 binds UBE2N/102771987 [UBE2N].
- BIRC2/BIRC3 binds CASP8 (ubiquitination).
- CASP8 binds FADD.
- MAP3K7 activates MAP2K7 by phosphorylation.
- MAP3K7 binds TAB2.
- MAP2K7 activates MAPK8/MAPK9/102775351 [JNK] by phosphorylation.
- IKBKB activates NFKB1 by phosphorylation.
- FAF1/102757542 [FAF1] inhibits NFKB1.

Genes
- PGLYRP2 (102769090): peptidoglycan recognition protein [K01446]
- PGLYRP3 (102774630): peptidoglycan recognition protein [K01446]
- FADD (102756704): Fas associated via death domain [K02373]
- NFKB1 (102770715): nuclear factor kappa B subunit 1 [K02580]
- BTRC (102752909): beta-transducin repeat containing E3 ubiquitin protein ligase [K03362]
- FBXW11 (102759029): F-box and WD repeat domain containing 11 [K03362]
- CASP8 (102761550): caspase 8 [K04398; EC 3.4.22.61]
- TAB2 (102770532): TGF-beta activated kinase 1/MAP3K7 binding protein 2 [K04404]
- MAP3K7 (102763957): mitogen-activated protein kinase kinase kinase 7 [K04427; EC 2.7.11.25]
- MAP3K4 (102757393): mitogen-activated protein kinase kinase kinase 4 [K04428; EC 2.7.11.25]
- MAP2K7 (102760954): mitogen-activated protein kinase kinase 7 [K04431; EC 2.7.12.2]
- MAP2K3 (102765923): mitogen-activated protein kinase kinase 3 [K04432; EC 2.7.12.2]
- MAPK8 (102764416): mitogen-activated protein kinase 8 [K04440; EC 2.7.11.24]
- MAPK9 (102772062): mitogen-activated protein kinase 9 [K04440; EC 2.7.11.24]
- 102775351: mitogen-activated protein kinase 10 [K04440; EC 2.7.11.24]
- MAPK14 (102755728): mitogen-activated protein kinase 14 [K04441; EC 2.7.11.24]
- MAPK13 (102756012): mitogen-activated protein kinase 13 [K04441; EC 2.7.11.24]
- MAPK12 (102770021): mitogen-activated protein kinase 12 [K04441; EC 2.7.11.24]
- MAPK11 (102770309): mitogen-activated protein kinase 11 [K04441; EC 2.7.11.24]
- JUN (102752693): Jun proto-oncogene, AP-1 transcription factor subunit [K04448]
- JUNB (107183844): JunB proto-oncogene, AP-1 transcription factor subunit [K04448]
- ATF2 (102761389): activating transcription factor 2 [K04450]
- MYD88 (107183283): myeloid differentiation primary response 88 [K04729]
- IRAK1 (102765985): interleukin 1 receptor associated kinase 1 [K04730; EC 2.7.11.1]
- IRAK4 (102754676): interleukin 1 receptor associated kinase 4 [K04733; EC 2.7.11.1]
- NFKBIA (102763089): NFKB inhibitor alpha [K04734]
- UBE2D2 (102753715): ubiquitin conjugating enzyme E2 D2 [K06689; EC 2.3.2.23]
- UBE2D3 (102769929): ubiquitin conjugating enzyme E2 D3 [K06689; EC 2.3.2.23]
- UBE2D4 (102774993): ubiquitin conjugating enzyme E2 D4 (putative) [K06689; EC 2.3.2.23]
- UBE2D1 (102775019): ubiquitin conjugating enzyme E2 D1 [K06689; EC 2.3.2.23]
- 102775089: ubiquitin-conjugating enzyme E2 D3 [K06689; EC 2.3.2.23]
- IKBKB (102773824): inhibitor of nuclear factor kappa B kinase subunit beta [K07209; EC 2.7.11.10]
- REL (102766049): REL proto-oncogene, NF-kB subunit [K09254]
- ANK2 (102767866): ankyrin-2 [K09255]
- UBE2N (102769898): ubiquitin conjugating enzyme E2 N [K10580; EC 2.3.2.23]
- 102771987: ubiquitin-conjugating enzyme E2 N [K10580; EC 2.3.2.23]
- DUOX1 (102771512): dual oxidase 1 [K13411; EC 1.6.3.1, 1.11.1.-]
- DUOX2 (102771797): dual oxidase 2 [K13411; EC 1.6.3.1, 1.11.1.-]
- BIRC2 (102771967): baculoviral IAP repeat containing 2 [K16060]
- BIRC3 (102772449): baculoviral IAP repeat containing 3 [K16060]
- 102757542: FAS-associated factor 1 [K20703]
- FAF1 (102763100): FAS-associated factor 1 [K20703]

The pathway described above: Toll and Imd signaling pathway - Myotis davidii (David's myotis)
KEGG pathway myd04624
Class: Organismal Systems > Immune system

Insects, such as Drosophila, have evolved complex mechanisms to combat microbial infection. TOLL and IMD pathways are responsible for the immune response that functions through the production of antimicrobial peptides (AMPs). The TOLL pathway mainly detects fungi, Gram-positive bacteria and virulence factors (proteases et al.). Activation of the TOLL pathway results in degradation of Cactus and localization of Dorsal and Dif to the nucleus. On the other hand, the IMD pathway responses to Gram-negative bacteria and leads to the activation of Relish. Dorsal, Dif and Relish induce the transcriptional up-regulation of AMPs in the nucleus.
